MapMan bin: RNA processing > pre-mRNA splicing > U2-type-intron-specific major spliceosome > U2 small nuclear ribonucleoprotein particle (snRNP) > splicing factor 3B complex > component SF3B4
Species: Triticum dicoccoides
Database: MapMan bin assignment (PLAZA 5.0)
Identifier: 16.2.1.2.4.4
Parent bin: RNA processing > pre-mRNA splicing > U2-type-intron-specific major spliceosome > U2 small nuclear ribonucleoprotein particle (snRNP) > splicing factor 3B complex

Genes assigned to this bin (2):
- LOC119268050 (splicing factor 3B subunit 4-like)
- LOC119332341 (splicing factor 3B subunit 4-like)
